L-proline biosynthesis in Nonlabens tegetincola

Class: Amino-acid biosynthesis. Proteins placed by automatic annotation (unreviewed entries).

Sub-pathway: L-proline from L-glutamate 5-semialdehyde
Step 1 of 1: pyrroline-5-carboxylate reductase (EC 1.5.1.2). Genes: proC (JCM19294_402, A0A090Q7Z4)
  L-proline + NADP(+) = (S)-1-pyrroline-5-carboxylate + NADPH + 2 H(+) [RHEA:14109]
  L-proline + NAD(+) = (S)-1-pyrroline-5-carboxylate + NADH + 2 H(+) [RHEA:14105]

Not placed at a step:
Other members. Genes: JCM19294_1822 (A0A090PZN8)
